L-valine biosynthesis in Guyparkeria halophila

Class: Amino-acid biosynthesis. Proteins placed by automatic annotation (unreviewed entries).

Sub-pathway: L-valine from pyruvate
Step 1 of 4: acetolactate synthase (EC 2.2.1.6). Genes: ilvN (GM160_02390, A0A6I6D1T6), GM160_02385 (A0A6I6D8S1)
  2 pyruvate + H(+) = (2S)-2-acetolactate + CO2 [RHEA:25249]
Step 2 of 4: ketol-acid reductoisomerase (NADP(+)) (EC 1.1.1.86); ketol-acid reductoisomerase [NAD(P)(+)] (EC 1.1.1.383). Genes: ilvC (GM160_02395, A0A6I6D2H2)
  (2R)-2,3-dihydroxy-3-methylbutanoate + NADP(+) = (2S)-2-acetolactate + NADPH + H(+) [RHEA:22068]
  (2R,3R)-2,3-dihydroxy-3-methylpentanoate + NADP(+) = (S)-2-ethyl-2-hydroxy-3-oxobutanoate + NADPH + H(+) [RHEA:13493]
Step 3 of 4: dihydroxy-acid dehydratase (EC 4.2.1.9). Genes: ilvD (GM160_02910, A0A6I6CX57)
  (2R)-2,3-dihydroxy-3-methylbutanoate = 3-methyl-2-oxobutanoate + H2O [RHEA:24809]
  (2R,3R)-2,3-dihydroxy-3-methylpentanoate = (S)-3-methyl-2-oxopentanoate + H2O [RHEA:27694]
Step 3 of 4: dihydroxy-acid dehydratase (EC 4.2.1.9). Genes: ilvD (GM160_05430, A0A6I6DA14)
  (2R,3R)-2,3-dihydroxy-3-methylpentanoate = (S)-3-methyl-2-oxopentanoate + H2O [RHEA:27694]
  (2R)-2,3-dihydroxy-3-methylbutanoate = 3-methyl-2-oxobutanoate + H2O [RHEA:24809]
Step 4 of 4: branched-chain-amino-acid transaminase (EC 2.6.1.42). Genes: ilvE (GM160_10725, A0A6I6D4V8)
  L-isoleucine + 2-oxoglutarate = (S)-3-methyl-2-oxopentanoate + L-glutamate [RHEA:24801]
  L-valine + 2-oxoglutarate = 3-methyl-2-oxobutanoate + L-glutamate [RHEA:24813]
  L-leucine + 2-oxoglutarate = 4-methyl-2-oxopentanoate + L-glutamate [RHEA:18321]
